MapMan bin: External stimuli response > pathogen > pattern-triggered immunity (PTI) network > bacterial elicitor response > protein kinase (PCRK)
Species: Oryza alta
Database: MapMan bin assignment (PLAZA 5.0)
Identifier: 26.9.1.1.3
Parent bin: External stimuli response > pathogen > pattern-triggered immunity (PTI) network > bacterial elicitor response

Genes assigned to this bin (4):
GWHGAZTO008746, GWHGAZTO021466, GWHGAZTO061101, GWHGAZTO073074
